Nutrient uptake > transition metal homeostasis > metallochaperone activities > metallothionein (MT)
Spirodela polyrhiza, MapMan bin assignment (MapMan store resource 545)

Identifier: 25.4.3.2
Parent bin: Nutrient uptake > transition metal homeostasis > metallochaperone activities

Genes assigned to this bin (3):
- spipo0g0112500
- spipo14g0028700
- spipo6g0071500
